Carbohydrate-active enzymes of one genome, by CAZy family (locus or protein name [GenBank protein]).
Glycoside Hydrolases (GH) in 47 proteins; GlycosylTransferases (GT) in 42 proteins; Polysaccharide Lyases (PL) in 18 proteins; Carbohydrate Esterases (CE) in 6 proteins; Carbohydrate-Binding Modules (CBM) in 12 proteins

GH1
  OGM21_11760 [WOY02602.1]
  OGM21_05355 [WOY05512.1]
  OGM21_05350 [WOY05511.1]
  OGM21_00795 (AscB) [WOY04686.1]
  OGM21_05395 [WOY05520.1]
GH2
  OGM21_17895 [WOY03703.1]
GH3
  OGM21_01155 (NagZ) [WOY04756.1]
  OGM21_19040 (BglX) [WOY03912.1]
  OGM21_18785 [WOY03864.1]
GH5+CBM5
  OGM21_01710 [WOY04860.1]
GH8
  OGM21_08865 [WOY06155.1]
GH19
  OGM21_10340 [WOY06432.1]
  OGM21_07655 [WOY05937.1]
GH23
  OGM21_14815 (MltC) [WOY03141.1]
  OGM21_03760 (MltF) [WOY05241.1]
  OGM21_06505 (SltY) [WOY05725.1]
GH23+CBM50+CBM50
  OGM21_04170 (MltD) [WOY05306.1]
GH24
  OGM21_01900 [WOY04896.1]
GH26
  OGM21_07170 [WOY05851.1]
GH28
  OGM21_15865 [WOY03339.1]
  OGM21_08250 [WOY06049.1]
  OGM21_04970 [WOY05438.1]
GH30
  OGM21_21370 [WOY04355.1]
GH31
  OGM21_01125 [WOY04750.1]
GH32
  OGM21_11555 [WOY02564.1]
GH33
  OGM21_05890 [WOY05611.1]
  OGM21_09005 [WOY06183.1]
GH36
  OGM21_18345 [WOY03782.1]
GH42
  OGM21_02925 [WOY05084.1]
GH43+CBM91
  OGM21_13400 [WOY06727.1]
GH53
  OGM21_02930 [WOY05085.1]
GH73
  OGM21_01545 (FlgJ) [WOY04829.1]
GH77
  OGM21_07845 (MalQ) [WOY05975.1]
GH102
  OGM21_14935 (MltA) [WOY03162.1]
GH103
  OGM21_13570 (MltB) [WOY02917.1]
  OGM21_22000 [WOY04468.1]
GH104
  OGM21_01725 [WOY04863.1]
GH105
  OGM21_05770 [WOY05588.1]
  OGM21_04990 [WOY05442.1]
GH186
  OGM21_01325 [WOY04789.1]
GHnc
  OGM21_14545 [WOY03095.1]
  OGM21_17800 [WOY03685.1]
  OGM21_14485 [WOY06734.1]
  OGM21_01205 (MltG) [WOY04766.1]
GT1
  OGM21_02085 [WOY04925.1]
GT2
  OGM21_13325 [WOY02872.1]
  OGM21_12425 [WOY02712.1]
  OGM21_16820 [WOY03509.1]
  OGM21_16790 [WOY03503.1]
  OGM21_08885 (BcsA) [WOY06159.1]
  OGM21_01320 (MdoH) [WOY04788.1]
  OGM21_09635 (ArnC) [WOY06298.1]
  OGM21_10505 [WOY06464.1]
  OGM21_18740 [WOY06777.1]
GT4
  OGM21_16775 [WOY03500.1]
  OGM21_12435 [WOY02713.1]
  OGM21_16780 [WOY03501.1]
  OGM21_16770 [WOY03499.1]
  OGM21_16785 [WOY03502.1]
  OGM21_12430 [WOY06717.1]
  OGM21_10530 [WOY06468.1]
  OGM21_10515 [WOY06465.1]
  OGM21_06750 [WOY05771.1]
GT5
  OGM21_07905 (GlgA) [WOY05986.1]
GT9
  OGM21_10520 [WOY06466.1]
  OGM21_10540 (RfaC) [WOY06470.1]
  OGM21_10535 (RfaQ) [WOY06469.1]
  OGM21_10545 (RfaF) [WOY06471.1]
GT19
  OGM21_15110 (LpxB) [WOY03195.1]
GT26
  OGM21_08180 (WecG) [WOY06036.1]
GT28
  OGM21_06070 (MurG) [WOY05644.1]
GT30
  OGM21_10510 (WaaA) [WOY06691.1]
GT35
  OGM21_07900 (GlgP) [WOY05985.1]
  OGM21_07850 (MalP) [WOY05976.1]
GT41
  OGM21_01440 [WOY04809.1]
GT51
  OGM21_11390 (MtgA) [WOY02534.1]
  OGM21_07765 (MrcA) [WOY05959.1]
  OGM21_04015 (MrcB) [WOY05279.1]
GT56
  OGM21_08190 [WOY06038.1]
GT81
  OGM21_21045 [WOY04293.1]
GT83
  OGM21_09650 (ArnT) [WOY06301.1]
GT119
  OGM21_16200 (MrdB) [WOY03403.1]
  OGM21_06075 (FtsW) [WOY05645.1]
GT120
  OGM21_08185 (WzyE) [WOY06037.1]
GT121
  OGM21_10525 [WOY06467.1]
GTnc
  OGM21_16830 [WOY03511.1]
PL1
  OGM21_12645 [WOY02750.1]
  OGM21_07685 [WOY05943.1]
  OGM21_07680 [WOY05942.1]
  OGM21_03715 [WOY05233.1]
  OGM21_07690 [WOY05944.1]
  OGM21_03710 [WOY05232.1]
  OGM21_03720 [WOY05234.1]
PL2
  OGM21_21710 [WOY04415.1]
PL3
  OGM21_21435 [WOY04366.1]
  OGM21_02965 [WOY05092.1]
PL4
  OGM21_14055 [WOY03004.1]
PL9
  OGM21_01715 [WOY04861.1]
  OGM21_09505 [WOY06272.1]
  OGM21_20070 [WOY04108.1]
PL10
  OGM21_20555 (PelA) [WOY04202.1]
PL22
  OGM21_21825 [WOY04436.1]
PL26
  OGM21_18450 [WOY03803.1]
PL38
  OGM21_11395 [WOY02535.1]
CE4
  OGM21_04705 (PuuE) [WOY05395.1]
CE8
  OGM21_19225 [WOY03949.1]
  OGM21_03730 [WOY05236.1]
CE9
  OGM21_16340 (NagA) [WOY03424.1]
CE11
  OGM21_06045 (LpxC) [WOY05639.1]
CE12
  OGM21_03725 [WOY05235.1]
CBM32
  OGM21_18725 [WOY03853.1]
CBM48+GH13
  OGM21_11720 [WOY02594.1]
  OGM21_07915 (GlgX) [WOY05988.1]
CBM50
  OGM21_20460 (MepM) [WOY04183.1]
  OGM21_04890 (NlpD) [WOY05424.1]
CBM50+CBM50
  OGM21_06685 (AmiB) [WOY05760.1]
CBM63
  OGM21_21070 [WOY04298.1]
CBM108
  OGM21_19085 [WOY03921.1]
CBMnc+GH13
  OGM21_07920 (GlgB) [WOY05989.1]

Together, these records describe Dickeya fangzhongdai NHT-1.